Organism: Glycomyces terrestris. Proteins placed by automatic annotation (unreviewed entries).

Other members. Genes: EIW28_12325 (A0A426UY41), EIW28_07980 (A0A426V0S1)

Pathway: L-arabinan degradation (glycan metabolism) in Glycomyces terrestris.
